Organism: Psilocybe cyanescens. Proteins placed by automatic annotation (unreviewed entries).

Other members. Genes: CVT25_006030 (A0A409VML6)

Pathway: UMP biosynthesis via salvage pathway (pyrimidine metabolism) in Psilocybe cyanescens.
